Lipoate biosynthesis in Hymenobacter swuensis DY53

Genome GCF_000576555.1 (Bacteroidota); 2 of 3 orthologous groups present.

- LipA, Lipoate synthase (COG0320; EC 2.8.1.8): HSW_RS20310 (WP_044005283.1, 297 aa)
- LipB, Lipoate-protein ligase B (COG0321; EC 2.3.1.181): HSW_RS02745 (WP_081768228.1, 269 aa)
Not found in this genome: LplA (COG0095)
